Organism: Carpinus fangiana
Source: MapMan bin assignment (PLAZA 5.0)

Genes assigned to this bin (1):
- Cfa018711

MapMan bin: Coenzyme metabolism > chlorophyll metabolism > chlorophyll biosynthesis > Mg-protoporphyrin IX O-methyltransferase (CHLM)
Identifier: 7.13.1.2
Parent bin: Coenzyme metabolism > chlorophyll metabolism > chlorophyll biosynthesis
